Propanoate metabolism in Nocardioides alpinus CGMCC 1 10697
Subsystem of EMBL GEMs Nocardioides alpinus CGMCC 1 10697, a genome-scale metabolic model of Nocardioides alpinus CGMCC 1 10697. It holds 3 reactions and 11 genes.
The model file names no subsystems; reactions are grouped by the subsystem or pathway that their identifiers have in BiGG, VMH, KEGG or MetaCyc, so a group may be only a fragment of its pathway.

1. Acetyl-CoA synthase (propionate), EC 6.2.1.17
   ATP + CoA + Propionate (n-C3:0) => AMP + Propanoyl-CoA + Diphosphate  (cytosol)
   Genes: WP_091196068.1 or WP_091197746.1 or WP_091198960.1 or WP_091201927.1

2. Propionyl-CoA carboxylase, EC 6.4.1.3
   ATP + Bicarbonate + Propanoyl-CoA => ADP + H+ + (S)-Methylmalonyl-CoA + Phosphate  (cytosol)
   Genes: (WP_091193262.1 and WP_091195142.1) or (WP_091193262.1 and WP_091198853.1) or (WP_091195142.1 and WP_091200166.1) or (WP_091200197.1 and WP_091201902.1)

3. (S)-Methylmalonate semialdehyde:NAD+ oxidoreductase (CoA-propanoylating), EC 1.2.1.27
   CoA + NAD+ + (S)-Methylmalonate semialdehyde => CO2 + NADH + Propanoyl-CoA  (cytosol)
   Genes: WP_091199115.1